Protoporphyrin-IX biosynthesis in Sapientia aquatica

Class: Porphyrin-containing compound metabolism. Proteins placed by automatic annotation (unreviewed entries).

Sub-pathway: 5-aminolevulinate from L-glutamyl-tRNA(Glu)
Step 1 of 2: glutamyl-tRNA reductase (EC 1.2.1.70). Genes: hemA (E2I14_12830, A0A4R5W2J9)
  (S)-4-amino-5-oxopentanoate + tRNA(Glu) + NADP(+) = L-glutamyl-tRNA(Glu) + NADPH + H(+) [RHEA:12344]
Step 2 of 2: glutamate-1-semialdehyde 2,1-aminomutase (EC 5.4.3.8). Genes: hemL (E2I14_05300, A0A4R5W3B2)
  (S)-4-amino-5-oxopentanoate = 5-aminolevulinate [RHEA:14265]

Sub-pathway: coproporphyrinogen-III from 5-aminolevulinate
Step 1 of 4: porphobilinogen synthase (EC 4.2.1.24). Genes: hemB (E2I14_10130, A0A4R5W1P5)
  2 5-aminolevulinate = porphobilinogen + 2 H2O + H(+) [RHEA:24064]
Step 2 of 4: hydroxymethylbilane synthase (EC 2.5.1.61). Genes: hemC (E2I14_01405, A0A4R5W545)
  4 porphobilinogen + H2O = hydroxymethylbilane + 4 NH4(+) [RHEA:13185]
Step 3 of 4: uroporphyrinogen-III synthase (EC 4.2.1.75). Genes: E2I14_01410 (A0A4R5W558)
  hydroxymethylbilane = uroporphyrinogen III + H2O [RHEA:18965]
Step 4 of 4: uroporphyrinogen decarboxylase (EC 4.1.1.37). Genes: hemE (E2I14_16830, A0A4R5VSV8)
  uroporphyrinogen III + 4 H(+) = coproporphyrinogen III + 4 CO2 [RHEA:19865]

Sub-pathway: protoporphyrinogen-IX from coproporphyrinogen-III (AdoMet route)
Step 1 of 1: coproporphyrinogen dehydrogenase (EC 1.3.98.3). Genes: hemN (E2I14_11180, A0A4R5W0F9)
  coproporphyrinogen III + 2 S-adenosyl-L-methionine = protoporphyrinogen IX + 2 5'-deoxyadenosine + 2 L-methionine + 2 CO2 [RHEA:15425]

Sub-pathway: protoporphyrinogen-IX from coproporphyrinogen-III (O2 route)
Step 1 of 1: coproporphyrinogen oxidase (EC 1.3.3.3). Genes: hemF (E2I14_13485, A0A4V3AUG3)
  coproporphyrinogen III + O2 + 2 H(+) = protoporphyrinogen IX + 2 CO2 + 2 H2O [RHEA:18257]

Sub-pathway: protoporphyrin-IX from protoporphyrinogen-IX
Step 1 of 1. Genes: E2I14_05245 (A0A4R5W362)
  protoporphyrinogen IX + 3 A = protoporphyrin IX + 3 AH2 [RHEA:62000]
